GMP biosynthesis in Geobacillus subterraneus

Class: Purine metabolism. Proteins placed by automatic annotation (unreviewed entries).

Sub-pathway: GMP from XMP (L-Gln route)
Step 1 of 1: GMP synthase (glutamine-hydrolyzing) (EC 6.3.5.2). Genes: guaA (GsuE55_31430, A0A679FQH1)
  XMP + L-glutamine + ATP + H2O = GMP + L-glutamate + AMP + diphosphate + 2 H(+) [RHEA:11680]
